Pathway: DNA replication - Erythrobacteraceae bacterium WH01K
KEGG pathway ebk03030
Organism: Erythrobacteraceae bacterium WH01K (Prokaryotes > Bacteria > Alphaproteobacteria > unclassified Erythrobacteraceae)
Genes are placed on KEGG's reference pathway by orthology. The organism may not use every step.
Only part of this genome's gene assignments is listed here.
Class: Genetic Information Processing > Replication and repair

Genes
* ligA (PF049_10040): DNA ligase (NAD+) [K01972; EC 6.5.1.2]
* dnaG (PF049_08665): DNA primase [K02316; EC 2.7.7.101]
* polA (PF049_01025): DNA polymerase I [K02335; EC 2.7.7.7]
* dnaE (PF049_09845): DNA polymerase III subunit alpha [K02337; EC 2.7.7.7]
* dnaN (PF049_10145): DNA polymerase III subunit beta [K02338; EC 2.7.7.7]
* PF049_09180: DNA polymerase III subunit delta' [K02341; EC 2.7.7.7]
* dnaQ (PF049_01880): DNA polymerase III subunit epsilon [K02342; EC 2.7.7.7]
* rnhA (PF049_05400): ribonuclease HI [K03469; EC 3.1.26.4]
